Organism: Thalassovita mangrovi. Proteins placed by automatic annotation (unreviewed entries).

Other members. Genes: puuE (GR167_07410, A0A6L8LG98)

Pathway: urate degradation (purine metabolism) in Thalassovita mangrovi.
